Organism: Treponema berlinense. Proteins placed by automatic annotation (unreviewed entries).

Sub-pathway: UDP from UMP (UMPK route)
Step 1 of 1: UMP kinase (EC 2.7.4.22). Genes: SAMN02745152_00841 (A0A1T4MBQ2)
  UMP + ATP = UDP + ADP [RHEA:24400]

Sub-pathway: CTP from UDP
Step 2 of 2: CTP synthase (glutamine hydrolyzing) (EC 6.3.4.2). Genes: pyrG (SAMN02745152_00770, A0A1T4M677)
  UTP + L-glutamine + ATP + H2O = CTP + L-glutamate + ADP + phosphate + 2 H(+) [RHEA:26426]
  L-glutamine + H2O = L-glutamate + NH4(+) [RHEA:15889]
  UTP + NH4(+) + ATP = CTP + ADP + phosphate + 2 H(+) [RHEA:16597]

Pathway: CTP biosynthesis via de novo pathway (pyrimidine metabolism) in Treponema berlinense.
